Protein translocation > endoplasmic reticulum > GET post-translational insertion system > component GET1
Zostera marina, MapMan bin assignment (PLAZA 5.0)

Identifier: 23.3.2.2
Parent bin: Protein translocation > endoplasmic reticulum > GET post-translational insertion system

Genes assigned to this bin (1):
- Zosma05g23570
